Organism: Myroides phaeus. Proteins placed by automatic annotation (unreviewed entries).

Sub-pathway: L-leucine from 3-methyl-2-oxobutanoate
Step 4 of 4: branched-chain-amino-acid transaminase (EC 2.6.1.42). Genes: SAMN05421818_10645 (A0A1G8D914)
  L-isoleucine + 2-oxoglutarate = (S)-3-methyl-2-oxopentanoate + L-glutamate [RHEA:24801]
  L-leucine + 2-oxoglutarate = 4-methyl-2-oxopentanoate + L-glutamate [RHEA:18321]
  L-valine + 2-oxoglutarate = 3-methyl-2-oxobutanoate + L-glutamate [RHEA:24813]
Step 4 of 4: branched-chain-amino-acid transaminase (EC 2.6.1.42). Genes: ilvE (SAMN05421818_11023, A0A1G8EC51)
  L-isoleucine + 2-oxoglutarate = (S)-3-methyl-2-oxopentanoate + L-glutamate [RHEA:24801]
  L-valine + 2-oxoglutarate = 3-methyl-2-oxobutanoate + L-glutamate [RHEA:24813]
  L-leucine + 2-oxoglutarate = 4-methyl-2-oxopentanoate + L-glutamate [RHEA:18321]

Pathway: L-leucine biosynthesis (amino-acid biosynthesis) in Myroides phaeus.
